Lipopolysaccharide biosynthesis - Celeribacter baekdonensis
KEGG pathway cbak00540
Organism: Celeribacter baekdonensis (Prokaryotes > Bacteria > Alphaproteobacteria > Celeribacter)
Derived from the reference map by orthology, which does not show that the pathway is active here.
Only part of this genome's gene assignments is listed here.
Class: Metabolism > Glycan biosynthesis and metabolism

Lipopolysaccharide (LPS) is the major component of the outer membrane of Gram-negative bacteria consisting of three domains: a hydrophobic anchor called lipid A, a non-repeating core oligosaccharide (OS) and a repetitive glycan polymer called O-antigen or O-polysaccharide (O-PS). The enzymes for the biosynthesis of lipid A are well conserved among Gram-negative bacterial species. The core OS connecting lipid A with O-antigen is divided into inner and outer parts. Five core types, K-12 and R1-R4, are identified in Escherichia coli, with the common inner part composed of Kdo (ketodeoxyoctulosonic acid) and Hep (heptose) residues and the outer part made of various sugar residues. O-antigen is the most variable part used for serotyping of pathogenic Escherichia coli, where about 170 types are known. All three domains are involved in toxicity, pathogenicity, antimicrobial resistance and other activities.

## Reactions
UDP-N-acetyl-alpha-D-glucosamine => UDP-3-O-(3-hydroxytetradecanoyl)-N-acetylglucosamine. (3R)-3-Hydroxytetradecanoyl-[acyl-carrier protein] + UDP-N-acetyl-alpha-D-glucosamine <=> Acyl-carrier protein + UDP-3-O-(3-hydroxytetradecanoyl)-N-acetylglucosamine (R04567, EC 2.3.1.129). Catalysed by UDP-N-acetylglucosamine acyltransferase: DA792_08055.
UDP-3-O-(3-hydroxytetradecanoyl)-D-glucosamine => UDP-2,3-bis(3-hydroxytetradecanoyl)glucosamine. UDP-3-O-(3-hydroxytetradecanoyl)-D-glucosamine + (3R)-3-Hydroxytetradecanoyl-[acyl-carrier protein] <=> UDP-2,3-bis(3-hydroxytetradecanoyl)glucosamine + Acyl-carrier protein (R04550, EC 2.3.1.191). Catalysed by UDP-3-O-[3-hydroxymyristoyl] glucosamine N-acyltransferase: lpxD (DA792_08200).
UDP-2,3-bis(3-hydroxytetradecanoyl)glucosamine + Lipid X => Lipid A disaccharide. UDP-2,3-bis(3-hydroxytetradecanoyl)glucosamine + Lipid X <=> UDP + Lipid A disaccharide (R04606, EC 2.4.1.182). Catalysed by lipid-A-disaccharide synthase: lpxB (DA792_08045).
2,3,2'3'-Tetrakis(3-hydroxytetradecanoyl)-D-glucosaminyl-1,6-beta-D-glucosamine 1,4'-bisphosphate => 3-Deoxy-D-manno-octulosonyl-lipid IV(A). 2,3,2'3'-Tetrakis(3-hydroxytetradecanoyl)-D-glucosaminyl-1,6-beta-D-glucosamine 1,4'-bisphosphate + CMP-3-deoxy-D-manno-octulosonate <=> 3-Deoxy-D-manno-octulosonyl-lipid IV(A) + CMP (R04658, EC 2.4.99.12). Catalysed by 3-deoxy-D-manno-octulosonic-acid transferase: DA792_12340.
3-Deoxy-D-manno-octulosonyl-lipid IV(A) => KDO2-lipid IVA. 3-Deoxy-D-manno-octulosonyl-lipid IV(A) + CMP-3-deoxy-D-manno-octulosonate <=> KDO2-lipid IVA + CMP (R05074, EC 2.4.99.13). Catalysed by 3-deoxy-D-manno-octulosonic-acid transferase: DA792_12340.
3-Deoxy-D-manno-octulosonyl-lipid IV(A) + CMP-3-deoxy-D-manno-octulosonate <=> Di[3-deoxy-D-manno-octulosonyl]-lipid IV(A) + CMP (R06285, EC 2.4.99.13). Catalysed by 3-deoxy-D-manno-octulosonic-acid transferase: DA792_12340.
